A KEGG organism pathway
Organism: Acinetobacter nosocomialis (Prokaryotes > Bacteria > other Gammaproteobacteria > Acinetobacter)
Genes are placed on KEGG's reference pathway by orthology. The organism may not use every step.

[Reaction sequence 1 (genes listed for only part of it)]
(1) GTP => 2,5-Diamino-6-(5-phospho-D-ribosylamino)pyrimidin-4(3H)-one. GTP + 4 H2O <=> Formate + 2,5-Diamino-6-(5-phospho-D-ribosylamino)pyrimidin-4(3H)-one + 2 Orthophosphate (R00425, EC 3.5.4.25). Catalysed by GTP cyclohydrolase II: RR32_02045, RR32_12795; 3,4-dihydroxy 2-butanone 4-phosphate synthase / GTP cyclohydrolase II: RR32_00460.
(2) 2,5-Diamino-6-(5-phospho-D-ribosylamino)pyrimidin-4(3H)-one => 5-Amino-6-(5'-phosphoribosylamino)uracil. 2,5-Diamino-6-(5-phospho-D-ribosylamino)pyrimidin-4(3H)-one + H2O <=> 5-Amino-6-(5'-phosphoribosylamino)uracil + Ammonia (R03459, EC 3.5.4.26). Catalysed by diaminohydroxyphosphoribosylaminopyrimidine deaminase / 5-amino-6-(5-phosphoribosylamino)uracil reductase: RR32_16945.
(3) 5-Amino-6-(5'-phosphoribosylamino)uracil => 5-Amino-6-(5'-phospho-D-ribitylamino)uracil. 5-Amino-6-(5'-phospho-D-ribitylamino)uracil + NADP+ <=> 5-Amino-6-(5'-phosphoribosylamino)uracil + NADPH + H+ (R03458, EC 1.1.1.193). Catalysed by diaminohydroxyphosphoribosylaminopyrimidine deaminase / 5-amino-6-(5-phosphoribosylamino)uracil reductase: RR32_16945.
(4) 5-Amino-6-(5'-phospho-D-ribitylamino)uracil => 5-Amino-6-(1-D-ribitylamino)uracil. Reaction R07280. No gene is listed for this step.
(5) New starting compound: D-Ribulose 5-phosphate => L-3,4-Dihydroxybutan-2-one 4-phosphate. D-Ribulose 5-phosphate <=> L-3,4-Dihydroxybutan-2-one 4-phosphate + Formate (R07281, EC 4.1.99.12). Catalysed by 3,4-dihydroxy 2-butanone 4-phosphate synthase: RR32_14080; 3,4-dihydroxy 2-butanone 4-phosphate synthase / GTP cyclohydrolase II: RR32_00460.
(6) 5-Amino-6-(1-D-ribitylamino)uracil + L-3,4-Dihydroxybutan-2-one 4-phosphate => 6,7-Dimethyl-8-(D-ribityl)lumazine. 5-Amino-6-(1-D-ribitylamino)uracil + L-3,4-Dihydroxybutan-2-one 4-phosphate <=> 6,7-Dimethyl-8-(D-ribityl)lumazine + 2 H2O + Orthophosphate (R04457, EC 2.5.1.78). Catalysed by 6,7-dimethyl-8-ribityllumazine synthase: ribH (RR32_00455).
(7) 6,7-Dimethyl-8-(D-ribityl)lumazine => Riboflavin. 2 6,7-Dimethyl-8-(D-ribityl)lumazine <=> Riboflavin + 5-Amino-6-(1-D-ribitylamino)uracil (R00066, EC 2.5.1.9). Catalysed by riboflavin synthase: RR32_16935.
(8) Riboflavin => FMN. ATP + Riboflavin <=> ADP + FMN (R00549, EC 2.7.1.26). Catalysed by riboflavin kinase / FMN adenylyltransferase: RR32_17935.
(9) FMN => FAD. ATP + FMN <=> Diphosphate + FAD (R00161, EC 2.7.7.2). Catalysed by riboflavin kinase / FMN adenylyltransferase: RR32_17935.

[Further reactions]
FMN => Reduced FMN. Reduced FMN + NAD+ <=> FMN + NADH + H+ (R05705, EC 1.5.1.36). Catalysed by 4-hydroxyphenylacetate 3-hydroxylase, reductase component: RR32_08565.
FMN => Reduced FMN. Reduced FMN + NADP+ <=> FMN + NADPH + H+ (R05706, EC 1.5.1.38). Catalysed by FMN reductase: RR32_00900.
Riboflavin => Reduced riboflavin. Reduced riboflavin + NAD+ <=> Riboflavin + NADH + H+ (R09750, EC 1.5.1.36). Catalysed by 4-hydroxyphenylacetate 3-hydroxylase, reductase component: RR32_08565.
FAD => FADH2. FADH2 + NAD+ <=> FAD + NADH + H+ (R09748, EC 1.5.1.36). Catalysed by 4-hydroxyphenylacetate 3-hydroxylase, reductase component: RR32_08565.
Dimethylallyl diphosphate => Dimethylallyl phosphate. Dimethylallyl diphosphate + H2O <=> Dimethylallyl phosphate + Orthophosphate (R12896, EC 3.6.1.-). Catalysed by ADP-ribose diphosphatase: RR32_16810.
Prenol => Dimethylallyl phosphate. Prenol + ATP <=> Dimethylallyl phosphate + ADP (R12897, EC 2.7.1.-). Catalysed by hydroxyethylthiazole kinase: RR32_07370.

Name of this pathway: Riboflavin metabolism - Acinetobacter nosocomialis
KEGG pathway ano00740
Class: Metabolism > Metabolism of cofactors and vitamins
